A KEGG organism pathway
Organism: Methanoculleus marisnigri (Prokaryotes > Archaea > Methanobacteriota > Methanoculleus)
Genes are placed on KEGG's reference pathway by orthology. The organism may not use every step.

[Reaction sequence 1]
(1) L-Aspartate => Iminoaspartate. L-Aspartate + NAD+ <=> Iminoaspartate + NADH + H+ (R07410, EC 1.4.1.21). Catalysed by aspartate dehydrogenase: Memar_0819. Alternatively: L-Aspartate + NADP+ <=> Iminoaspartate + NADPH + H+ (R07407, EC 1.4.1.21). Catalysed by aspartate dehydrogenase: Memar_0819.
(2) Iminoaspartate => Quinolinate. Quinolinate + 2 H2O + Orthophosphate <=> Iminoaspartate + Glycerone phosphate (R04292, EC 2.5.1.72). Catalysed by quinolinate synthase: Memar_0820.
(3) Quinolinate => Nicotinate D-ribonucleotide. Nicotinate D-ribonucleotide + Diphosphate + CO2 <=> Quinolinate + 5-Phospho-alpha-D-ribose 1-diphosphate (R03348, EC 2.4.2.19). Catalysed by nicotinate-nucleotide pyrophosphorylase (carboxylating): Memar_0821.
(4) Nicotinate D-ribonucleotide <=> Deamino-NAD+. ATP + Nicotinate D-ribonucleotide <=> Diphosphate + Deamino-NAD+ (R03005, EC 2.7.7.1). Catalysed by nicotinamide-nucleotide adenylyltransferase: Memar_1582.
(5) Deamino-NAD+ => NAD+. ATP + Deamino-NAD+ + L-Glutamine + H2O <=> AMP + Diphosphate + NAD+ + L-Glutamate (R00257, EC 6.3.5.1). Catalysed by NAD+ synthase (glutamine-hydrolysing): Memar_1435.

[Further reactions]
  Nicotinate D-ribonucleotide <=> Nicotinate. Nicotinate D-ribonucleotide + Diphosphate + ADP + Orthophosphate <=> Nicotinate + 5-Phospho-alpha-D-ribose 1-diphosphate + ATP + H2O + H+ (R01724, EC 6.3.4.21). Catalysed by nicotinate phosphoribosyltransferase: Memar_1089.
  Nicotinate D-ribonucleotide => Nicotinate D-ribonucleoside. Nicotinate D-ribonucleotide + H2O <=> Nicotinate D-ribonucleoside + Orthophosphate (R03346, EC 3.1.3.5). Catalysed by 5'-nucleotidase: Memar_1147; 5'/3'-nucleotidase: Memar_1385.
  Nicotinamide D-ribonucleotide <=> NAD+. ATP + Nicotinamide D-ribonucleotide <=> Diphosphate + NAD+ (R00137, EC 2.7.7.1). Catalysed by nicotinamide-nucleotide adenylyltransferase: Memar_1582.
  NAD+ => NADP+. ATP + NAD+ <=> ADP + NADP+ (R00104, EC 2.7.1.23). Catalysed by NAD+ kinase: Memar_0968.
  Nicotinamide D-ribonucleotide => Nicotinamide-beta-riboside. Nicotinamide D-ribonucleotide + H2O <=> Nicotinamide-beta-riboside + Orthophosphate (R02323, EC 3.1.3.5). Catalysed by 5'-nucleotidase: Memar_1147; 5'/3'-nucleotidase: Memar_1385.

This pathway is Nicotinate and nicotinamide metabolism - Methanoculleus marisnigri.
KEGG pathway mem00760
Class: Metabolism > Metabolism of cofactors and vitamins
